L-leucine biosynthesis in Sagittula stellata E-37

Class: Amino-acid biosynthesis. Proteins placed by automatic annotation (unreviewed entries).

Sub-pathway: L-leucine from 3-methyl-2-oxobutanoate
Step 1 of 4: 2-isopropylmalate synthase (EC 2.3.3.13). Genes: leuA (SSE37_17910, A3K8V5)
  3-methyl-2-oxobutanoate + acetyl-CoA + H2O = (2S)-2-isopropylmalate + CoA + H(+) [RHEA:21524]
Step 2 of 4: 3-isopropylmalate dehydratase (EC 4.2.1.33). Genes: leuD (SSE37_16518, A3K2M5), leuC (SSE37_16523, A3K2M6)
  (2R,3S)-3-isopropylmalate = (2S)-2-isopropylmalate [RHEA:32287]
Step 3 of 4: 3-isopropylmalate dehydrogenase (EC 1.1.1.85). Genes: leuB (SSE37_16493, A3K2M0)
  (2R,3S)-3-isopropylmalate + NAD(+) = 4-methyl-2-oxopentanoate + CO2 + NADH [RHEA:32271]
Step 4 of 4: branched-chain-amino-acid transaminase (EC 2.6.1.42). Genes: ilvE (SSE37_11499, A3K3Q2)
  L-leucine + 2-oxoglutarate = 4-methyl-2-oxopentanoate + L-glutamate [RHEA:18321]
  L-valine + 2-oxoglutarate = 3-methyl-2-oxobutanoate + L-glutamate [RHEA:24813]
  L-isoleucine + 2-oxoglutarate = (S)-3-methyl-2-oxopentanoate + L-glutamate [RHEA:24801]
